EMBL GEMs Corynebacterium mycetoides DSM 20632: Murein Recycling
Organism: Corynebacterium mycetoides DSM 20632
4 reactions and 2 genes.
The model file names no subsystems; reactions are grouped by the subsystem or pathway that their identifiers have in BiGG, VMH, KEGG or MetaCyc, so a group may be only a fragment of its pathway.

1. D-alanine-D-alanine dipeptidase (ALAALAD), EC 3.4.13.22
   D-Alanyl-D-alanine + H2O => 2 D-Alanine  (cytosol)
   Genes: WP_092151740.1

2. Murein D,D-endopeptidase (murein4px4p) (periplasm) (MDDEP1pp)
   H2O + Two disacharide linked murein units, tetrapeptide corsslinked tetrapeptide (A2pm->D-ala) (middle of chain) => Two linked disacharide tetrapeptide murein units (uncrosslinked, middle of chain)  (periplasm)
   Genes: WP_092150259.1

3. Murein lytic transglycosylase (murein4p4p) (periplasm) (MLTGY1pp)
   Two linked disacharide tetrapeptide murein units (uncrosslinked, middle of chain) => 2 N-Acetyl-D-glucosamine(anhydrous)N-Acetylmuramyl-tetrapeptide  (periplasm)

4. N-Acetyl-D-glucosamine(anhydrous)N-Acetylmuramyl-tetrapeptide amidase (periplasm) (AGM4PApp)
   N-Acetyl-D-glucosamine(anhydrous)N-Acetylmuramyl-tetrapeptide + H2O => L-alanine-D-glutamate-meso-2,6-diaminoheptanedioate-D-alanine + N-Acetyl-D-glucosamine(anhydrous)N-Acetylmuramic acid  (periplasm)

Genes: WP_092151740.1, WP_092150259.1